Solute transport > channels > MIP family > tonoplast intrinsic protein (TIP)
Helianthus annuus, MapMan bin assignment (PLAZA 5.0)

Identifier: 24.3.1.3
Parent bin: Solute transport > channels > MIP family

Genes assigned to this bin (22):
- HanXRQChr12g0360851
- HanXRQChr13g0417371
- HanXRQChr16g0511701
- HanXRQChr03g0088661
- HanXRQChr13g0401911
- HanXRQChr01g0019671
- HanXRQChr16g0511721
- HanXRQChr08g0227791
- HanXRQChr05g0134131
- HanXRQChr04g0123021
- HanXRQChr13g0417351
- HanXRQChr09g0275981
- HanXRQChr02g0055541
- HanXRQChr08g0220231
- HanXRQChr13g0417381
- HanXRQChr12g0370601
- HanXRQChr11g0350591
- HanXRQChr14g0461321
- HanXRQChr13g0417521
- HanXRQChr15g0492151
- HanXRQChr10g0313531
- HanXRQChr13g0396281
